Organism: Prunus persica
Source: PpersicaCyc enzyme list, placed on PMN pathways by enzyme name (computationally predicted pathway/genome database)

Steps:
1. β-D-fructofuranose 6-phosphate <=> D-mannopyranose 6-phosphate (EC 5.3.1.8)
   enzyme: mannose-6-phosphate isomerase, encoded by Prupe.3G142100, Prupe.1G313500
2. D-mannopyranose 6-phosphate + NADPH + H+ => NADP+ + D-mannitol 1-phosphate (EC 1.1.1.224)
   enzyme: mannose 6-phosphate reductase, encoded by Prupe.2G061100
3. H2O + D-mannitol 1-phosphate => phosphate + D-mannitol (EC 3.1.3.22)
   enzyme: mannitol-1-phosphatase, encoded by Prupe.5G159800

Genes (4): Prupe.3G142100, Prupe.1G313500, Prupe.2G061100, Prupe.5G159800

Pathway name: mannitol biosynthesis

Identifier: PWY-3881
Pathway class: Alditol Biosynthesis
Evidence in the reference record: computational

Summary (from the reference record of this pathway):
Mannitol, a six carbon polyol, is the most widely distributed sugar alcohol in nature and has been reported in more than 100 species of vascular plants. Mannitol is known as a 'compatible solute' because its accumulation does not interfere with normal metabolism. High compatible solute concentrations prevent loss of water or balance salt accumulation; however protection may also occur at concentrations too low for significant osmotic effects. It has been suggested that sugar alcohols, because of their water-like hydroxyl groups, may mimic the structure of water and maintain an artificial sphere of hydration around macromolecules. They have also been postulated as scavengers of activated oxygen species preventing peroxidation of lipids and resulting cell damage. In plants, mannitol comprises a significant portion of the soluble carbohydrates in many species. Mannitol synthesis occurs simultaneously with either sucrose synthesis or with raffinose saccharide synthesis. To date no plants have been found that only produce mannitol. Mannitol is a major photosynthetic product and form of transportable carbohydrate comprising 10 to 60% of the soluble carbohydrates. Additionally, mannitol-producing plants exhibit a high degree of salt tolerance. In higher plants, mannitol biosynthesis occurs via the isomerization of fructose-6-phosphate to mannose-6-phosphate which is in turn converted to mannitol-1-phosphate by the NADPH-dependent mannose-6-phosphate reductase, M6PR. The final step of conversion of mannitol-1-phosphate to mannitol is irreversible. Interestingly, transgenic Arabidopsis plants overexpressing Apium graveolens M6PR were shown to produce mannitol but also a mannitol-derivative: 1-O-β-D-glucopyranosyl-D-mannitol (GPM), one of two constituents of the industrial sweetener isomalt. Incidentally, these transgenic plants were also shown to have increased salt-tolerance without any observed phenotypical defects.
